# Valine, leucine and isoleucine degradation - Halobacillus shinanisalinarum
KEGG pathway hshi00280
Organism: Halobacillus shinanisalinarum (Prokaryotes > Bacteria > Bacilli > Halobacillus)
The steps and any description are KEGG's general ones. This genome's genes are matched to them by orthology.
Class: Metabolism > Amino acid metabolism

Leucine degradation, leucine => acetoacetate + acetyl-CoA (module M00036, partly present):
Step 1: L-Leucine <=> 4-Methyl-2-oxopentanoate. L-Leucine + 2-Oxoglutarate <=> 4-Methyl-2-oxopentanoate + L-Glutamate (R01090, EC 2.6.1.42). Catalysed by branched-chain amino acid aminotransferase: ilvE (MUO14_21385).
Step 2: 4-Methyl-2-oxopentanoate + Enzyme N6-(lipoyl)lysine => [Dihydrolipoyllysine-residue (2-methylpropanoyl)transferase] S-(3-methylbutanoyl)dihydrolipoyllysine. 4-Methyl-2-oxopentanoate + Thiamin diphosphate <=> 3-Methyl-1-hydroxybutyl-ThPP + CO2 (R07601, EC 1.2.4.4). Catalysed by 2-oxoisovalerate dehydrogenase E1 component subunit alpha: MUO14_01355, pdhA (MUO14_16380); 2-oxoisovalerate dehydrogenase E1 component subunit beta: MUO14_01350. Then: 3-Methyl-1-hydroxybutyl-ThPP + Enzyme N6-(lipoyl)lysine <=> [Dihydrolipoyllysine-residue (2-methylpropanoyl)transferase] S-(3-methylbutanoyl)dihydrolipoyllysine + Thiamin diphosphate (R07602, EC 1.2.4.4). Catalysed by 2-oxoisovalerate dehydrogenase E1 component subunit alpha: MUO14_01355, pdhA; 2-oxoisovalerate dehydrogenase E1 component subunit beta: MUO14_01350.
Step 3: [Dihydrolipoyllysine-residue (2-methylpropanoyl)transferase] S-(3-methylbutanoyl)dihydrolipoyllysine => 3-Methylbutanoyl-CoA + Enzyme N6-(dihydrolipoyl)lysine. 3-Methylbutanoyl-CoA + Enzyme N6-(dihydrolipoyl)lysine <=> CoA + [Dihydrolipoyllysine-residue (2-methylpropanoyl)transferase] S-(3-methylbutanoyl)dihydrolipoyllysine (R04097, EC 2.3.1.168). Catalysed by 2-oxoisovalerate dehydrogenase E2 component (dihydrolipoyl transacylase): MUO14_01345.
Step 4: Enzyme N6-(dihydrolipoyl)lysine => Enzyme N6-(lipoyl)lysine. Enzyme N6-(dihydrolipoyl)lysine + NAD+ <=> Enzyme N6-(lipoyl)lysine + NADH + H+ (R07618, EC 1.8.1.4). Catalysed by dihydrolipoyl dehydrogenase: lpdA (MUO14_01360), lpdA (MUO14_21960).
Step 5: From the product of step 3: 3-Methylbutanoyl-CoA => 3-Methylcrotonyl-CoA. 3-Methylbutanoyl-CoA + FAD <=> 3-Methylcrotonyl-CoA + FADH2 (R04095, EC 1.3.8.7). Catalysed by acyl-CoA dehydrogenase: MUO14_06655, MUO14_06675, MUO14_08030, MUO14_08165.
Step 6: 3-Methylcrotonyl-CoA => 3-Methylglutaconyl-CoA. Reaction R04138. No gene is listed for this step.
Step 7: 3-Methylglutaconyl-CoA <=> (S)-3-Hydroxy-3-methylglutaryl-CoA. Reaction R02085. No gene is listed for this step.
Step 8: (S)-3-Hydroxy-3-methylglutaryl-CoA => Acetoacetate. (S)-3-Hydroxy-3-methylglutaryl-CoA <=> Acetyl-CoA + Acetoacetate (R01360, EC 4.1.3.4). Catalysed by hydroxymethylglutaryl-CoA lyase: MUO14_00160, MUO14_16015, MUO14_18165.

Further reactions:
- Propanoyl-CoA => (S)-Methylmalonyl-CoA. ATP + Propanoyl-CoA + HCO3- <=> ADP + Orthophosphate + (S)-Methylmalonyl-CoA (R01859, EC 6.4.1.3). Catalysed by propionyl-CoA carboxylase beta subunit: MUO14_01310.
- (S)-Methylmalonyl-CoA <=> (R)-Methylmalonyl-CoA. (R)-Methylmalonyl-CoA <=> (S)-Methylmalonyl-CoA (R02765, EC 5.1.99.1). Catalysed by methylmalonyl-CoA/ethylmalonyl-CoA epimerase: MUO14_10475.
- (R)-Methylmalonyl-CoA <=> Succinyl-CoA (R00833, EC 5.4.99.2). Catalysed by methylmalonyl-CoA mutase, N-terminal domain: MUO14_01320.
- L-Leucine <=> 4-Methyl-2-oxopentanoate. L-Leucine + H2O + NAD+ <=> 4-Methyl-2-oxopentanoate + Ammonia + NADH + H+ (R01088, EC 1.4.1.9). Catalysed by leucine dehydrogenase: bcd (MUO14_01370).
- 3-Methyl-2-oxobutanoic acid + Thiamin diphosphate => 2-Methyl-1-hydroxypropyl-ThPP. 3-Methyl-2-oxobutanoic acid + Thiamin diphosphate <=> 2-Methyl-1-hydroxypropyl-ThPP + CO2 (R07599, EC 1.2.4.4). Catalysed by 2-oxoisovalerate dehydrogenase E1 component subunit alpha: MUO14_01355, pdhA; 2-oxoisovalerate dehydrogenase E1 component subunit beta: MUO14_01350.
- 2-Methyl-1-hydroxypropyl-ThPP + Enzyme N6-(lipoyl)lysine <=> [Dihydrolipoyllysine-residue (2-methylpropanoyl)transferase] S-(2-methylpropanoyl)dihydrolipoyllysine + Thiamin diphosphate (R07600, EC 1.2.4.4). Catalysed by 2-oxoisovalerate dehydrogenase E1 component subunit alpha: MUO14_01355, pdhA; 2-oxoisovalerate dehydrogenase E1 component subunit beta: MUO14_01350.
- (S)-3-Methyl-2-oxopentanoic acid + Thiamin diphosphate => 2-Methyl-1-hydroxybutyl-ThPP. (S)-3-Methyl-2-oxopentanoic acid + Thiamin diphosphate <=> 2-Methyl-1-hydroxybutyl-ThPP + CO2 (R07603, EC 1.2.4.4). Catalysed by 2-oxoisovalerate dehydrogenase E1 component subunit alpha: MUO14_01355, pdhA; 2-oxoisovalerate dehydrogenase E1 component subunit beta: MUO14_01350.
- Enzyme N6-(lipoyl)lysine + 2-Methyl-1-hydroxybutyl-ThPP => [Dihydrolipoyllysine-residue (2-methylpropanoyl)transferase] S-(2-methylbutanoyl)dihydrolipoyllysine + Thiamin diphosphate. 2-Methyl-1-hydroxybutyl-ThPP + Enzyme N6-(lipoyl)lysine <=> [Dihydrolipoyllysine-residue (2-methylpropanoyl)transferase] S-(2-methylbutanoyl)dihydrolipoyllysine + Thiamin diphosphate (R07604, EC 1.2.4.4). Catalysed by 2-oxoisovalerate dehydrogenase E1 component subunit alpha: MUO14_01355, pdhA; 2-oxoisovalerate dehydrogenase E1 component subunit beta: MUO14_01350.
- [Dihydrolipoyllysine-residue (2-methylpropanoyl)transferase] S-(2-methylbutanoyl)dihydrolipoyllysine => (S)-2-Methylbutanoyl-CoA + Enzyme N6-(dihydrolipoyl)lysine. (S)-2-Methylbutanoyl-CoA + Enzyme N6-(dihydrolipoyl)lysine <=> CoA + [Dihydrolipoyllysine-residue (2-methylpropanoyl)transferase] S-(2-methylbutanoyl)dihydrolipoyllysine (R03174, EC 2.3.1.168). Catalysed by 2-oxoisovalerate dehydrogenase E2 component (dihydrolipoyl transacylase): MUO14_01345.
- (S)-2-Methylbutanoyl-CoA => 2-Methylbut-2-enoyl-CoA. (S)-2-Methylbutanoyl-CoA + Acceptor <=> 2-Methylbut-2-enoyl-CoA + Reduced acceptor (R03172, EC 1.3.8.1, 1.3.8.7). Catalysed by butyryl-CoA dehydrogenase: MUO14_08685; acyl-CoA dehydrogenase: MUO14_06655, MUO14_06675, MUO14_08030, MUO14_08165.
- 2-Methylbut-2-enoyl-CoA => (2S,3S)-3-Hydroxy-2-methylbutanoyl-CoA. (2S,3S)-3-Hydroxy-2-methylbutanoyl-CoA <=> 2-Methylbut-2-enoyl-CoA + H2O (R04204, EC 4.2.1.17). Catalysed by enoyl-CoA hydratase: MUO14_18605.
- 2-Methylacetoacetyl-CoA => Propanoyl-CoA + Acetyl-CoA. Propanoyl-CoA + Acetyl-CoA <=> CoA + 2-Methylacetoacetyl-CoA (R00927, EC 2.3.1.16). Catalysed by acetyl-CoA acyltransferase: MUO14_04760.
- Acetyl-CoA <=> Acetoacetyl-CoA. 2 Acetyl-CoA <=> CoA + Acetoacetyl-CoA (R00238, EC 2.3.1.16, 2.3.1.9). Catalysed by acetyl-CoA C-acetyltransferase: MUO14_06510, MUO14_06645, MUO14_08700, MUO14_11045, MUO14_15780, MUO14_19420, MUO14_22715; acetyl-CoA acyltransferase: MUO14_04760.
- [Dihydrolipoyllysine-residue (2-methylpropanoyl)transferase] S-(2-methylpropanoyl)dihydrolipoyllysine => 2-Methylpropanoyl-CoA + Enzyme N6-(dihydrolipoyl)lysine. 2-Methylpropanoyl-CoA + Enzyme N6-(dihydrolipoyl)lysine <=> CoA + [Dihydrolipoyllysine-residue (2-methylpropanoyl)transferase] S-(2-methylpropanoyl)dihydrolipoyllysine (R02662, EC 2.3.1.168). Catalysed by 2-oxoisovalerate dehydrogenase E2 component (dihydrolipoyl transacylase): MUO14_01345.
- 2-Methylpropanoyl-CoA => 2-Methylprop-2-enoyl-CoA. 2-Methylpropanoyl-CoA + Acceptor <=> 2-Methylprop-2-enoyl-CoA + Reduced acceptor (R02661, EC 1.3.8.1, 1.3.8.7). Catalysed by butyryl-CoA dehydrogenase: MUO14_08685; acyl-CoA dehydrogenase: MUO14_06655, MUO14_06675, MUO14_08030, MUO14_08165.
- 2-Methylprop-2-enoyl-CoA => (S)-3-Hydroxyisobutyryl-CoA. 2-Methylprop-2-enoyl-CoA + H2O <=> (S)-3-Hydroxyisobutyryl-CoA (R04224, EC 4.2.1.17). Catalysed by enoyl-CoA hydratase: MUO14_18605.
- (S)-3-Hydroxyisobutyrate <=> (S)-Methylmalonate semialdehyde. (S)-3-Hydroxyisobutyrate + NAD+ <=> (S)-Methylmalonate semialdehyde + NADH + H+ (R05066, EC 1.1.1.31). Catalysed by 3-hydroxyisobutyrate dehydrogenase: MUO14_05810, MUO14_22620.
- (S)-Methylmalonate semialdehyde => Methylmalonate. (S)-Methylmalonate semialdehyde + NAD+ + H2O <=> Methylmalonate + NADH + H+ (R03869, EC 1.2.1.3). Catalysed by aldehyde dehydrogenase (NAD+): MUO14_01250, MUO14_07530, MUO14_08815, MUO14_16755, MUO14_17645, MUO14_18615.
- 3-Methylcrotonyl-CoA <=> 3-Hydroxyisovaleryl-CoA. 3-Hydroxyisovaleryl-CoA <=> 3-Methylcrotonyl-CoA + H2O (R04137, EC 4.2.1.17). Catalysed by enoyl-CoA hydratase: MUO14_18605.
- Acetoacetate <=> Acetoacetyl-CoA. Succinyl-CoA + Acetoacetate <=> Succinate + Acetoacetyl-CoA (R00410, EC 2.8.3.5). Catalysed by 3-oxoacid CoA-transferase subunit A: MUO14_15785, MUO14_18085, MUO14_22675; 3-oxoacid CoA-transferase subunit B: MUO14_15790, MUO14_18090, MUO14_22680.
- L-Valine <=> 3-Methyl-2-oxobutanoic acid. L-Valine + 2-Oxoglutarate <=> 3-Methyl-2-oxobutanoic acid + L-Glutamate (R01214, EC 2.6.1.42). Catalysed by branched-chain amino acid aminotransferase: ilvE.
- L-Valine <=> 3-Methyl-2-oxobutanoic acid. L-Valine + H2O + NAD+ <=> 3-Methyl-2-oxobutanoic acid + Ammonia + NADH + H+ (R01434, EC 1.4.1.9). Catalysed by leucine dehydrogenase: bcd.
- 2-Methyl-3-oxopropanoate => Propanoyl-CoA. 2-Methyl-3-oxopropanoate + CoA + NAD+ <=> Propanoyl-CoA + CO2 + NADH + H+ (R00922, EC 1.2.1.27). Catalysed by malonate-semialdehyde dehydrogenase (acetylating) / methylmalonate-semialdehyde dehydrogenase: MUO14_06730, MUO14_23605.
- L-Isoleucine <=> (S)-3-Methyl-2-oxopentanoic acid. L-Isoleucine + 2-Oxoglutarate <=> (S)-3-Methyl-2-oxopentanoic acid + L-Glutamate (R02199, EC 2.6.1.42). Catalysed by branched-chain amino acid aminotransferase: ilvE.
- L-3-Aminoisobutanoate <=> (S)-Methylmalonate semialdehyde. L-3-Aminoisobutanoate + 2-Oxoglutarate <=> (S)-Methylmalonate semialdehyde + L-Glutamate (R04188, EC 2.6.1.22). Catalysed by 4-aminobutyrate aminotransferase / (S)-3-amino-2-methylpropionate transaminase / 5-aminovalerate transaminase: gabT (MUO14_17670).
